Xylan degradation in Aspergillus tamarii

Class: Glycan degradation. Proteins placed by automatic annotation (unreviewed entries).

Other members. Genes: BDV40DRAFT_308299 (A0A5N6UHC3), BDV40DRAFT_303977 (A0A5N6UJ54), BDV40DRAFT_314068 (A0A5N6UNE0), BDV40DRAFT_313869 (A0A5N6UP88), BDV40DRAFT_302267 (A0A5N6UPU2), BDV40DRAFT_149018 (A0A5N6UWG8), BDV40DRAFT_299463 (A0A5N6UY23), BDV40DRAFT_311597 (A0A5N6UYD4), BDV40DRAFT_310304 (A0A5N6V2M1), BDV40DRAFT_295040 (A0A5N6VB77)
